Lipopolysaccharide biosynthesis - Chitinibacter mangrovi
KEGG pathway cmav00540
Organism: Chitinibacter mangrovi (Prokaryotes > Bacteria > Betaproteobacteria > Chitinibacter)
The steps and any description are KEGG's general ones. This genome's genes are matched to them by orthology.
Only part of this genome's gene assignments is listed here.
Class: Metabolism > Glycan biosynthesis and metabolism

KDO2-lipid A biosynthesis, Raetz pathway, LpxL-LpxM type (module M00060, partly present)
(1) UDP-N-acetyl-alpha-D-glucosamine => UDP-3-O-(3-hydroxytetradecanoyl)-N-acetylglucosamine. (3R)-3-Hydroxytetradecanoyl-[acyl-carrier protein] + UDP-N-acetyl-alpha-D-glucosamine <=> Acyl-carrier protein + UDP-3-O-(3-hydroxytetradecanoyl)-N-acetylglucosamine (R04567, EC 2.3.1.129). Catalysed by UDP-N-acetylglucosamine acyltransferase: lpxA (ABHF33_00635).
(2) UDP-3-O-(3-hydroxytetradecanoyl)-N-acetylglucosamine => UDP-3-O-(3-hydroxytetradecanoyl)-D-glucosamine. UDP-3-O-(3-hydroxytetradecanoyl)-N-acetylglucosamine + H2O <=> UDP-3-O-(3-hydroxytetradecanoyl)-D-glucosamine + Acetate (R04587, EC 3.5.1.108). Catalysed by UDP-3-O-[3-hydroxymyristoyl] N-acetylglucosamine deacetylase: lpxC (ABHF33_10015).
(3) UDP-3-O-(3-hydroxytetradecanoyl)-D-glucosamine => UDP-2,3-bis(3-hydroxytetradecanoyl)glucosamine. UDP-3-O-(3-hydroxytetradecanoyl)-D-glucosamine + (3R)-3-Hydroxytetradecanoyl-[acyl-carrier protein] <=> UDP-2,3-bis(3-hydroxytetradecanoyl)glucosamine + Acyl-carrier protein (R04550, EC 2.3.1.191). Catalysed by UDP-3-O-[3-hydroxymyristoyl] glucosamine N-acyltransferase: lpxD (ABHF33_00645).
(4) UDP-2,3-bis(3-hydroxytetradecanoyl)glucosamine => Lipid X. Reaction R04549.
(5) UDP-2,3-bis(3-hydroxytetradecanoyl)glucosamine + Lipid X => Lipid A disaccharide. UDP-2,3-bis(3-hydroxytetradecanoyl)glucosamine + Lipid X <=> UDP + Lipid A disaccharide (R04606, EC 2.4.1.182). Catalysed by lipid-A-disaccharide synthase: lpxB (ABHF33_00630).
(6) Lipid A disaccharide => 2,3,2'3'-Tetrakis(3-hydroxytetradecanoyl)-D-glucosaminyl-1,6-beta-D-glucosamine 1,4'-bisphosphate. ATP + Lipid A disaccharide <=> ADP + 2,3,2'3'-Tetrakis(3-hydroxytetradecanoyl)-D-glucosaminyl-1,6-beta-D-glucosamine 1,4'-bisphosphate (R04657, EC 2.7.1.130). Catalysed by tetraacyldisaccharide 4'-kinase: lpxK (ABHF33_12945).
(7) 2,3,2'3'-Tetrakis(3-hydroxytetradecanoyl)-D-glucosaminyl-1,6-beta-D-glucosamine 1,4'-bisphosphate => 3-Deoxy-D-manno-octulosonyl-lipid IV(A). 2,3,2'3'-Tetrakis(3-hydroxytetradecanoyl)-D-glucosaminyl-1,6-beta-D-glucosamine 1,4'-bisphosphate + CMP-3-deoxy-D-manno-octulosonate <=> 3-Deoxy-D-manno-octulosonyl-lipid IV(A) + CMP (R04658, EC 2.4.99.12). Catalysed by 3-deoxy-D-manno-octulosonic-acid transferase: waaA (ABHF33_06775).
(8) 3-Deoxy-D-manno-octulosonyl-lipid IV(A) => KDO2-lipid IVA. 3-Deoxy-D-manno-octulosonyl-lipid IV(A) + CMP-3-deoxy-D-manno-octulosonate <=> KDO2-lipid IVA + CMP (R05074, EC 2.4.99.13). Catalysed by 3-deoxy-D-manno-octulosonic-acid transferase: waaA.
(9) KDO2-lipid IVA => Lauroyl-KDO2-lipid IV(A). Reaction R05146.
(10) Lauroyl-KDO2-lipid IV(A) => KDO2-lipid A. Reaction R05075.

Further reactions
* 3-Deoxy-D-manno-octulosonyl-lipid IV(A) + CMP-3-deoxy-D-manno-octulosonate <=> Di[3-deoxy-D-manno-octulosonyl]-lipid IV(A) + CMP (R06285, EC 2.4.99.13). Catalysed by 3-deoxy-D-manno-octulosonic-acid transferase: waaA.

Other genes on the map
* waaF (ABHF33_12845): lipopolysaccharide heptosyltransferase II [K02843; EC 2.4.99.24]
